Organism: Rhodovastum atsumiense G2-11, genome GCF_937425535.1 (Alphaproteobacteria); 2 of 3 orthologous groups of one pathway present.

- LipA, Lipoate synthase (COG0320; EC 2.8.1.8): NBY65_RS05535 (WP_150038470.1, 324 aa)
- LipB, Lipoate-protein ligase B (COG0321; EC 2.3.1.181): NBY65_RS24275 (WP_150041633.1, 226 aa)
Not found in this genome: LplA (COG0095)

Pathway or system: Lipoate biosynthesis.
